Organism: Homo sapiens
Modification: phosphorylation
Evidence: text mining, prediction, high-throughput screens or automatic expansion of pathway diagrams; not curated as such by hand; the effect may be indirect

Proteins and sites reported downstream:
1. SQSTM1: Ser349 [REACH; PMID 29844386]

Upstream protein: PHF2
Protein name: Lysine-specific demethylase PHF2